UDP-alpha-D-glucuronate biosynthesis in Fundidesulfovibrio magnetotacticus

Class: Nucleotide-sugar biosynthesis. Proteins placed by automatic annotation (unreviewed entries).

Sub-pathway: UDP-alpha-D-glucuronate from UDP-alpha-D-glucose
Step 1 of 1: UDP-glucose 6-dehydrogenase (EC 1.1.1.22). Genes: rkpK (NNJEOMEG_03033, A0A6V8M444)
  UDP-alpha-D-glucose + 2 NAD(+) + H2O = UDP-alpha-D-glucuronate + 2 NADH + 3 H(+) [RHEA:23596]
